Organism: Paremcibacter congregatus. Proteins placed by automatic annotation (unreviewed entries).

Sub-pathway: S-adenosyl-L-methionine from L-methionine
Step 1 of 1: methionine adenosyltransferase (EC 2.5.1.6). Genes: metK (CRD36_13450, A0A2G4YPF1)
  L-methionine + ATP + H2O = S-adenosyl-L-methionine + phosphate + diphosphate [RHEA:21080]

Pathway: S-adenosyl-L-methionine biosynthesis (amino-acid biosynthesis) in Paremcibacter congregatus.
